# Sulfur relay system - Niabella soli
KEGG pathway nso04122
Organism: Niabella soli (Prokaryotes > Bacteria > Bacteroidota > Niabella)
Projected from a reference pathway through KEGG orthologs, so not all of it need apply to this organism.
Class: Genetic Information Processing > Folding, sorting and degradation

[Interactions and regulation (reference wiring, genes placed by orthology)]
* NIASO_16470 [moaD] binds NIASO_16465 [moeZR].
* NIASO_16470 [moaD] activates NIASO_16460 [MOCS2B].
* NIASO_16920 [iscS]/NIASO_19705 [iscS] activates NIASO_16465 [moeZR].

[Genes]
* NIASO_16920: cysteine desulfurase [K04487; EC 2.8.1.7]
* NIASO_19705: cysteine desulfurase [K04487; EC 2.8.1.7]
* NIASO_00375: thiouridylase [K00566; EC 2.8.1.13]
* NIASO_16460: molybdopterin converting factor [K03635; EC 2.8.1.12]
* NIASO_16490: molybdenum cofactor biosynthesis protein MoeA [K03639; EC 4.1.99.22]
* NIASO_16470: molybdopterin converting factor [K03636]
* NIASO_16465: dinucleotide-utilizing protein [K21147; EC 2.7.7.80, 2.7.7.-, 2.8.1.11, 2.8.1.-]
* NIASO_16455: molybdopterin-guanine dinucleotide biosynthesis protein MoaC [K03637; EC 4.6.1.17]
